A KEGG organism pathway
Organism: Cebus imitator (Panamanian white-faced capuchin) (Eukaryotes > Animals > Mammals > Primates)
Genes are placed on KEGG's reference pathway by orthology. The organism may not use every step.

[Interactions and regulation (reference wiring, genes placed by orthology)]
- 108289508 [CSNK1E] phosphorylates PER2.
- PER2 activates the complex of 108289508 [CSNK1E] + PER2.
- The complex of 108289508 [CSNK1E] + PER2 changes state to the complex of 108289508 [CSNK1E] + PER2.
- The complex of 108289508 [CSNK1E] + PER2 changes state to the complex of 108289508 [CSNK1E] + PER2.
- The complex of 108289508 [CSNK1E] + PER2 inhibits the complex of BMAL1 + CLOCK.
- The complex of BMAL1 + CLOCK induces expression of PER2 and HLF.
- HLF induces expression of CLOCK and BMAL1.
- The complex of LSM12 + ATXN2L/ATXN2 indirectly activates PER2.

[Genes]
- CLOCK (108312351): circadian locomoter output cycles protein kaput isoform X1 [K02223; EC 2.3.1.48]
- BMAL1 (108302235): aryl hydrocarbon receptor nuclear translocator-like protein 1 [K02296]
- PER2 (108310692): period circadian protein homolog 2 [K02633]
- GSK3B (108292532): glycogen synthase kinase-3 beta isoform X1 [K03083; EC 2.7.11.26]
- 108289508: casein kinase I isoform X1 [K08960; EC 2.7.11.1]
- HLF (108311406): hepatic leukemia factor [K09057]
- ATXN2L (108302204): ataxin-2-like protein isoform X1 [K23625]
- ATXN2 (108313775): ataxin-2 isoform X1 [K23625]
- LSM12 (108294298): protein LSM12 [K23643]

Name of this pathway: Circadian rhythm - fly - Cebus imitator (Panamanian white-faced capuchin)
KEGG pathway cimi04711
Class: Organismal Systems > Environmental adaptation

Circadian rhythm is an internal biological clock, which enables to sustain an approximately 24-hour rhythm in the absence of environmental cues. In the fruit fly Drosophila melanogaster, seven genes that contribute to the central clock function are known: period (per), timeless (tim), Clock (Clk), cycle (cyc), vrille (vri), double-time (dbt), and shaggy (sgg). The core of the circadian clock consists of molecular feedback loops where per and tim gene products (PER and TIM proteins) eventually turn off their own transcription. The CLK/CYC heterodimer activates transcription of per and tim genes, while the PER and TIM repressor proteins accumulate in the cytoplasm. After nuclear entry of PER and TIM, transcription is inhibited by direct binding of the PER/TIM heterodimer to the CLK/CYC heterodimer. This shutoff lasts until the PER and TIM proteins are degraded allowing a new round of transcription to occur.
